(R)-pantothenate biosynthesis in Tepiditoga spiralis

Class: Cofactor biosynthesis. Proteins placed by automatic annotation (unreviewed entries).

Sub-pathway: (R)-pantoate from 3-methyl-2-oxobutanoate
Step 1 of 2: 3-methyl-2-oxobutanoate hydroxymethyltransferase (EC 2.1.2.11). Genes: panB (OSSY52_14130, A0A7G1GAP4)
  (6R)-5,10-methylene-5,6,7,8-tetrahydrofolate + 3-methyl-2-oxobutanoate + H2O = 2-dehydropantoate + (6S)-5,6,7,8-tetrahydrofolate [RHEA:11824]

Sub-pathway: beta-alanine from L-aspartate
Step 1 of 1: aspartate 1-decarboxylase (EC 4.1.1.11). Genes: panD (OSSY52_17120, A0A7G1G597)
  L-aspartate + H(+) = beta-alanine + CO2 [RHEA:19497]

Sub-pathway: (R)-pantothenate from (R)-pantoate and beta-alanine
Step 1 of 1: pantoate--beta-alanine ligase (AMP-forming) (EC 6.3.2.1). Genes: panC (OSSY52_15420, A0A7G1G4T6)
  (R)-pantoate + beta-alanine + ATP = (R)-pantothenate + AMP + diphosphate + H(+) [RHEA:10912]
